Organism: Mus musculus (translated from human by orthology)

Regulation collected from pathway and interaction resources:
1. Phosphorylation at Ser5 by Gsk3a [PhosphoSite]
2. Phosphorylation at Ser47 by Gsk3a [PhosphoSite]

Target: Pi4k2a
Identifier: Q2TBE6
Protein name: Phosphatidylinositol 4-kinase type 2-alpha